Spermidine Biosynthesis and Metabolism (SMP0646202, PW686547)

Organism: Fusobacterium gonidiaformans ATCC 25563
Category: Metabolite Pathway / Metabolic
Propagated by homology from SMP0002097

Summary:
Spermidine metabolism starts with S-adenosyl-L-methionine reacting with a hydrogen ion through a adenosylmethionine decarboxylase resulting in the release of a carbon dioxide and a S-adenosyl 3-(methylthio)propylamine. The later compound in turn reacts with putrescine resulting in the release of a hydrogen ion, a spermidine and a S-methyl-5'-thioadenosine. S-methyl-5'-thioadenosine in turn reacts with a water molecule through a 5-methylthioadenosine nucleosidase resulting in the release of a adenine and a S-methyl-5-thio-D-ribose which in in turn is released into the environment.

Compounds and other labels in the diagram:
5'-S-methyl-5'-thioadenosine; 5-Methylthioribose; Adenine; Carbon dioxide; Hydrogen Ion; Magnesium; Putrescine; Pyruvic acid; S-Adenosylmethioninamine; S-Adenosylmethionine; Spermidine; Water